Lipoprotein biosynthesis (diacylglyceryl transfer) in Rhodoferax sediminis

Class: Protein modification. Proteins placed by automatic annotation (unreviewed entries).

Member: phosphatidylglycerol--prolipoprotein diacylglyceryl transferase (EC 2.5.1.145). Genes: lgt (EUB48_08420, A0A515DA60)
  L-cysteinyl-[prolipoprotein] + a 1,2-diacyl-sn-glycero-3-phospho-(1'-sn-glycerol) = an S-1,2-diacyl-sn-glyceryl-L-cysteinyl-[prolipoprotein] + sn-glycerol 1-phosphate + H(+) [RHEA:56712]
